Co-factor and vitamine metabolism > riboflavin
Chlamydomonas reinhardtii, MapMan bin assignment (MapMan 3, JGI v5.5)

Identifier: 18.3
Parent bin: Co-factor and vitamine metabolism
Child terms with annotated genes: Co-factor and vitamine metabolism > riboflavin > GTP cyclohydrolase II;Co-factor and vitamine metabolism (1); Co-factor and vitamine metabolism > riboflavin > riboflavin synthase (1); Co-factor and vitamine metabolism > riboflavin > GTP cyclohydrolase II (1); Co-factor and vitamine metabolism > riboflavin > riboflavin synthase;Co-factor and vitamine metabolism (1)

Genes assigned to this bin (4):
CHLRE_13g607600v5, CHLRE_01g025250v5, CHLRE_13g592500v5, CHLRE_06g311600v5

Further genes annotated to more specific terms (4):
- CHLRE_02g088850v5 (uncharacterized protein)
- CHLRE_06g296600v5 (uncharacterized protein)
- CHLRE_09g393900v5 (uncharacterized protein)
- CHLRE_14g620350v5 (uncharacterized protein)
